MapMan bin: Carbohydrate metabolism > sucrose metabolism > biosynthesis > sucrose-phosphate synthase
Species: Magnolia biondii
Database: MapMan bin assignment (PLAZA 5.0)
Identifier: 3.1.2.7
Parent bin: Carbohydrate metabolism > sucrose metabolism > biosynthesis

Genes assigned to this bin (4):
MBI03_g07137_MAGBIO, MBI03_g39601_MAGBIO, MBI14_g32632_MAGBIO, MBI11_g07438_MAGBIO
